trehalose biosynthesis VI

Organism: Zea mays Oh7B
Source: MaizeGDB_E2P2_Oh7B E2P2 pathway table (computationally predicted pathway/genome database)

Identifier: PWY-5983
Pathway class: Trehalose Biosynthesis
Expected taxonomic range: Thermotogae; Archaea

Reactions in order:
1. an NDP-α-D-glucose + D-glucopyranose <=> α,α-trehalose + a nucleoside diphosphate + H+ (EC 2.4.1.245; RXN-9603)
   enzyme: alpha,alpha-trehalose synthase, encoded by Zm00038ab131100

Genes (1): Zm00038ab131100
